A KEGG organism pathway
Organism: Cystobacter fuscus (Prokaryotes > Bacteria > Myxococcota > Cystobacter)
Projected from a reference pathway through KEGG orthologs, so not all of it need apply to this organism.

Interactions and regulation (reference wiring, genes placed by orthology)
Key: -> activation, -| inhibition, => induced expression, =| repressed expression, --- binding, -+- dissociation, ..> indirect effect, -/- lost interaction, ... state change.
CYFUS_000929 [acrA] group (CYFUS_000929 [acrA], CYFUS_001107 [acrA], CYFUS_002377 [acrA], CYFUS_004139 [acrA], CYFUS_004735 [acrA], CYFUS_005634 [acrA]) --- CYFUS_000930 [acrB] group (CYFUS_000930 [acrB], CYFUS_001106 [acrB], CYFUS_002378 [acrB], CYFUS_004138 [acrB], CYFUS_004736 [acrB], CYFUS_005633 [acrB])
the complex of CYFUS_000929 [acrA] group + CYFUS_000930 [acrB] group --- CYFUS_000931 [tolC] group (CYFUS_000931 [tolC], CYFUS_001108 [tolC], CYFUS_003794 [tolC], CYFUS_004140 [tolC], CYFUS_004734 [tolC], CYFUS_005142 [tolC], CYFUS_005632 [tolC], CYFUS_008770 [tolC])
CYFUS_003530 [lpxA] -> KDO2-lipid A

Genes
CYFUS_004770: N-acetylmuramoyl-L-alanine amidase [K01448; EC 3.5.1.28]
CYFUS_005510: N-acetylmuramoyl-L-alanine amidase [K01448; EC 3.5.1.28]
CYFUS_007308: N-acetylmuramoyl-L-alanine amidase [K01448; EC 3.5.1.28]
CYFUS_002490: Peptidase S1C, HrtA/DegP2/Q/S [K04771; EC 3.4.21.107]
CYFUS_002517: peptidase S1 [K04771; EC 3.4.21.107]
CYFUS_003701: serine protease [K04771; EC 3.4.21.107]
CYFUS_003933: protease [K04771; EC 3.4.21.107]
CYFUS_004833: protease HtrA [K04771; EC 3.4.21.107]
CYFUS_006457: protease HtrA [K04771; EC 3.4.21.107]
CYFUS_007714: HtrA protease/chaperone protein [K04771; EC 3.4.21.107]
CYFUS_001617: peptidyl-prolyl cis-trans isomerase [K03767; EC 5.2.1.8]
CYFUS_009648: peptidyl-prolyl cis-trans isomerase [K03767; EC 5.2.1.8]
CYFUS_000929: RND transporter [K03585]
CYFUS_001107: hemolysin D [K03585]
CYFUS_002377: RND efflux system, membrane fusion protein CmeA [K03585]
CYFUS_004139: RND efflux membrane fusion protein [K03585]
CYFUS_004735: hemolysin D [K03585]
CYFUS_005634: Putative Co/Zn/Cd efflux system membrane fusion protein [K03585]
CYFUS_000930: hypothetical protein [K18138]
CYFUS_001106: multidrug efflux RND transporter permease subunit [K18138]
CYFUS_002378: RND efflux system, inner membrane transporter CmeB [K18138]
CYFUS_004138: multidrug efflux RND transporter permease subunit [K18138]
CYFUS_004736: RND multidrug efflux transporter [K18138]
CYFUS_005633: RND multidrug efflux transporter [K18138]
CYFUS_000931: hypothetical protein [K12340]
CYFUS_001108: efflux transporter HAE1 family, outer membrane efflux protein [K12340]
CYFUS_003794: outer membrane efflux protein [K12340]
CYFUS_004140: heavy metal RND efflux outer membrane protein, CzcC family [K12340]
CYFUS_004734: transporter [K12340]
CYFUS_005142: outer membrane protein [K12340]
CYFUS_005632: Heavy metal RND efflux outer membrane protein, CzcC family [K12340]
CYFUS_008770: hypothetical protein [K12340]
CYFUS_003530: acyl-[acyl-carrier-protein]--UDP-N-acetylglucosamine O-acyltransferase [K00677; EC 2.3.1.129]
CYFUS_009767: hypothetical protein [K14205; EC 2.3.2.3]

Name of this pathway: Cationic antimicrobial peptide (CAMP) resistance - Cystobacter fuscus
KEGG pathway cfus01503
Class: Human Diseases > Drug resistance: antimicrobial

Cationic antimicrobial peptides (CAMPs) play an important role in host defense against microbial infection and are key components of the innate immune response. These are found among all classes of life ranging from prokaryotes to humans. In addition to the natural peptides, thousands of synthetic variants have been produced. CAMPs weaken the integrity of the bacterial inner and outer membranes and subsequently kill bacterial cells. On the other hand, bacteria have developed a number of mechanisms against CAMPs. These resistance mechanisms include decreased affinity to CAMPs by substitution of anionic cell surface constituents with cationic molecules; biosynthesis and crosslinking of cell envelope components; external trapping mechanisms that bind or neutralize the CAMPs by direct secretion of proteins, or the release of CAMPs binding molecules from the host cell surface; membrane efflux pumps; and production of peptidases.
